Isoleucine, leucine, valine biosynthesis in Microterricola viridarii ERGS5 02

Genome GCF_001542775.1 (Actinomycetota); 10 of 11 orthologous groups present.

- IlvA, Threonine deaminase (COG1171; EC 4.3.1.19): AWU67_RS09565 (WP_067228269.1, 419 aa), AWU67_RS14355 (WP_067230532.1, 310 aa)
  L-threonine = 2-oxobutanoate + NH4(+)
- IlvB, Acetolactate synthase large subunit (COG0028; EC 2.2.1.6): AWU67_RS03505 (WP_234407346.1, 578 aa), AWU67_RS11405 (WP_234407429.1, 525 aa), AWU67_RS12315 (WP_067229463.1, 574 aa)
  2 pyruvate + H(+) = (2S)-2-acetolactate + CO2
- IlvH, Acetolactate synthase small subunit (COG0440; EC 2.2.1.6): AWU67_RS03510 (WP_067226778.1, 169 aa)
  2 pyruvate + H(+) = (2S)-2-acetolactate + CO2
- IlvC, Ketol-acid reductoisomerase (COG0059; EC 1.1.1.86): AWU67_RS03515 (WP_067226779.1, 341 aa)
  (1) (2R)-2,3-dihydroxy-3-methylbutanoate + NADP(+) = (2S)-2-acetolactate + NADPH + H(+). (2) (2R,3R)-2,3-dihydroxy-3-methylpentanoate + NADP(+) = (S)-2-ethyl-2-hydroxy-3-oxobutanoate + NADPH + H(+)
- IlvD, Dihydroxyacid dehydratase (COG0129; EC 4.2.1.9): AWU67_RS03500 (WP_067226776.1, 564 aa), AWU67_RS12325 (WP_067229467.1, 572 aa)
  (2R)-2,3-dihydroxy-3-methylbutanoate = 3-methyl-2-oxobutanoate + H2O
- LeuA, Isopropylmalate synthase (COG0119; EC 2.3.3.13): AWU67_RS07055 (WP_067227346.1, 593 aa), AWU67_RS16685 (WP_067231734.1, 360 aa)
  3-methyl-2-oxobutanoate + acetyl-CoA + H2O = (2S)-2-isopropylmalate + CoA + H(+)
- LeuC, 3-isopropylmalate dehydratase large subunit (COG0065; EC 4.2.1.33): AWU67_RS03975 (WP_067226848.1, 487 aa)
  (2R,3S)-3-isopropylmalate = (2S)-2-isopropylmalate
- LeuD, 3-isopropylmalate dehydratase small subunit (COG0066; EC 4.2.1.33): AWU67_RS03980 (WP_067226849.1, 198 aa)
  (2R,3S)-3-isopropylmalate = (2S)-2-isopropylmalate
- IlvE, Branched-chain amino acid aminotransferase (COG0115; EC 2.6.1.42): AWU67_RS03865 (WP_067226834.1, 369 aa), AWU67_RS11070 (WP_067228879.1, 297 aa)
  L-leucine + 2-oxoglutarate = 4-methyl-2-oxopentanoate + L-glutamate
- AspB, Alanine aminotransferase (COG0436; EC 2.6.1.2): AWU67_RS03155 (WP_067226661.1, 399 aa), AWU67_RS09205 (WP_067232490.1, 355 aa), AWU67_RS13010 (WP_067232763.1, 400 aa)
  L-alanine + 2-oxoglutarate = pyruvate + L-glutamate
Not found in this genome: TyrB (COG1448)
